Solute transport > carrier-mediated transport > APC superfamily > NCS-2 family
Populus trichocarpa, MapMan bin assignment (PLAZA 5.0)

Identifier: 24.2.3.3
Parent bin: Solute transport > carrier-mediated transport > APC superfamily
Child terms with annotated genes: Solute transport > carrier-mediated transport > APC superfamily > NCS-2 family > purine transporter (AZG) (3); Solute transport > carrier-mediated transport > APC superfamily > NCS-2 family > solute transporter (NAT) (15)

Solute transport > carrier-mediated transport > APC superfamily > NCS-2 family > purine transporter (AZG) (3):
LOC18104212 LOC7463093 LOC7488774

Solute transport > carrier-mediated transport > APC superfamily > NCS-2 family > solute transporter (NAT) (15):
LOC18095173, LOC18096305, LOC18097985, LOC18103772, LOC18104949, LOC7453754, LOC7455900, LOC7459058, LOC7468521, LOC7469642, LOC7470202, LOC7471480, LOC7478623, LOC7495545, LOC7497322
